# Lipid metabolism > glycerolipid biosynthesis > phosphatidate > mitochondrial lysophosphatidate biosynthesis

Organism: Eragrostis curvula
Source: MapMan bin assignment (PLAZA 5.0)

Lipid metabolism > glycerolipid biosynthesis > phosphatidate > mitochondrial lysophosphatidate biosynthesis > glycerol-3-phosphate acyltransferase (GPAT1-3) (6):
EJB05_05517, EJB05_05530, EJB05_25815, EJB05_30888, EJB05_30907, EJB05_34566

Identifier: 5.2.1.3
Parent bin: Lipid metabolism > glycerolipid biosynthesis > phosphatidate
Child terms with annotated genes: Lipid metabolism > glycerolipid biosynthesis > phosphatidate > mitochondrial lysophosphatidate biosynthesis > glycerol-3-phosphate acyltransferase (GPAT1-3) (6)
